Organism: Phyllostachys edulis
Source: MapMan bin assignment (PLAZA 5.0)

Genes assigned to this bin (23):
PH02Gene28128, PH02Gene02879, PH02Gene34865, PH02Gene47650, PH02Gene32324, PH02Gene09257, PH02Gene50536, PH02Gene45262, PH02Gene09944, PH02Gene36762, PH02Gene01158, PH02Gene28220, PH02Gene42353, PH02Gene34833, PH02Gene34365, PH02Gene20639, PH02Gene20254, PH02Gene35935, PH02Gene22677, PH02Gene21448, PH02Gene46011, PH02Gene35994, PH02Gene17018

MapMan bin: Multi-process regulation > calcium-dependent signalling > CBL-CIPK calcium sensor and kinase complex > calcium sensor (CBL)
Identifier: 27.7.6.1
Parent bin: Multi-process regulation > calcium-dependent signalling > CBL-CIPK calcium sensor and kinase complex
